DTMP biosynthesis via salvage pathway in Cognatiyoonia koreensis

Class: Pyrimidine metabolism. Proteins placed by automatic annotation (unreviewed entries).

Sub-pathway: dTMP from thymine
Step 1 of 2: thymidine phosphorylase (EC 2.4.2.4); pyrimidine-nucleoside phosphorylase (EC 2.4.2.2). Genes: deoA (SAMN04488515_0439, A0A1I0N7A4)
  thymidine + phosphate = 2-deoxy-alpha-D-ribose 1-phosphate + thymine [RHEA:16037]
